Selenocysteinyl-tRNA(Sec) biosynthesis in Mycobacterium gastri

Class: Aminoacyl-tRNA biosynthesis. Proteins placed by automatic annotation (unreviewed entries).

Sub-pathway: L-seryl-tRNA(Sec) from L-serine and tRNA(Sec)
Step 1 of 1: serine--tRNA ligase (EC 6.1.1.11). Genes: serS (AWC07_18500, A0A1X1UU97)
  tRNA(Ser) + L-serine + ATP = L-seryl-tRNA(Ser) + AMP + diphosphate + H(+) [RHEA:12292]
  tRNA(Sec) + L-serine + ATP = L-seryl-tRNA(Sec) + AMP + diphosphate + H(+) [RHEA:42580]

Sub-pathway: selenocysteinyl-tRNA(Sec) from L-seryl-tRNA(Sec) (bacterial route)
Step 1 of 1: L-seryl-tRNA(Sec) selenium transferase (EC 2.9.1.1). Genes: selA (AWC07_05875, A0A1X1VM61)
  L-seryl-tRNA(Sec) + selenophosphate + H(+) = L-selenocysteinyl-tRNA(Sec) + phosphate [RHEA:22728]
